Organism: Asparagus officinalis
Source: MapMan bin assignment (PLAZA 5.0)

Main pathway (7):
evm.TU.AsparagusV1_07.1588.V1.1, evm.TU.AsparagusV1_02.91.V1.1, evm.TU.AsparagusV1_05.284.V1.1, evm.TU.AsparagusV1_03.2106.V1.1, evm.TU.AsparagusV1_05.2533.V1.1, evm.TU.AsparagusV1_07.128.V1.1, evm.TU.AsparagusV1_07.2134.V1.1

Alternative pathway (1):
evm.TU.AsparagusV1_06.1885.V1.1

MapMan bin: Amino acid metabolism > biosynthesis > glutamate family > glutamate-derived amino acids > proline
Identifier: 4.1.1.1.4
Parent bin: Amino acid metabolism > biosynthesis > glutamate family > glutamate-derived amino acids
Child terms with annotated genes: Amino acid metabolism > biosynthesis > glutamate family > glutamate-derived amino acids > proline > main pathway (7); Amino acid metabolism > biosynthesis > glutamate family > glutamate-derived amino acids > proline > alternative pathway (1)
